Pyridoxal 5'-phosphate biosynthesis in Natrinema hispanicum

Class: Cofactor biosynthesis. Proteins placed by automatic annotation (unreviewed entries).

Member: pyridoxal 5'-phosphate synthase (glutamine hydrolyzing) (EC 4.3.3.6). Genes: pdxS (SAMN04488694_102338, A0A1I0AE97)
  aldehydo-D-ribose 5-phosphate + D-glyceraldehyde 3-phosphate + L-glutamine = pyridoxal 5'-phosphate + L-glutamate + phosphate + 3 H2O + H(+) [RHEA:31507]
Member: pyridoxal 5'-phosphate synthase (glutamine hydrolyzing) (EC 4.3.3.6); glutaminase (EC 3.5.1.2). Genes: pdxT (SAMN04488694_103261, A0A1G6KRK9)
  aldehydo-D-ribose 5-phosphate + D-glyceraldehyde 3-phosphate + L-glutamine = pyridoxal 5'-phosphate + L-glutamate + phosphate + 3 H2O + H(+) [RHEA:31507]
  L-glutamine + H2O = L-glutamate + NH4(+) [RHEA:15889]
